Pathway: Phosphotransferase system (PTS) - Staphylococcus epidermidis RP62A (MRSE)
KEGG pathway ser02060
Organism: Staphylococcus epidermidis RP62A (MRSE) (Prokaryotes > Bacteria > Bacilli > Staphylococcus)
Projected from a reference pathway through KEGG orthologs, so not all of it need apply to this organism.
Class: Environmental Information Processing > Membrane transport

## Interactions and regulation (reference wiring, genes placed by orthology)
Key: -> activation, -| inhibition, => induced expression, =| repressed expression, --- binding, -+- dissociation, ..> indirect effect, -/- lost interaction, ... state change.
ptsI -> ptsH (phosphorylation)
ptsH -> SERP0998 [crr]; SERP1290 [nagE]; SERP1900 [scrA]/SERP1968 [scrA]; the complex of lacE + lacF; SERP2114 [ptsG]; SERP2260 [manP] (phosphorylation)
SERP0998 [crr] is linked to D-Glucose 6-phosphate (relation type not given)
SERP2114 [ptsG] is linked to D-Glucose 6-phosphate (relation type not given)
SERP1290 [nagE] is linked to N-Acetyl-D-glucosamine 6-phosphate (relation type not given)
SERP0998 [crr] is linked to Maltose 6'-phosphate/D-Glucose 6-phosphate (relation type not given)
SERP1900 [scrA]/SERP1968 [scrA] is linked to Sucrose 6-phosphate (relation type not given)
SERP0998 [crr] is linked to Arbutin 6-phosphate/Salicin 6-phosphate/6-Phospho-beta-D-glucosyl-(1,4)-D-glucose (relation type not given)
SERP0998 [crr] is linked to N-Acetylmuramic acid 6-phosphate (relation type not given)
SERP0998 [crr] is linked to alpha,alpha'-Trehalose 6-phosphate (relation type not given)
SERP2260 [manP] -> D-Mannose 6-phosphate (phosphorylation)
The complex of lacE + lacF is linked to Lactose 6'-phosphate (relation type not given)
ptsH -> fruA (phosphorylation)
D-Glucose is linked to SERP0998 [crr] (relation type not given)
fruK is linked to beta-D-Fructose 1,6-bisphosphate (relation type not given)
N-Acetyl-D-glucosamine is linked to SERP1290 [nagE] (relation type not given)
Maltose/D-Glucose is linked to SERP0998 [crr] (relation type not given)
D-Glucose/D-Glucoside is linked to SERP2114 [ptsG] (relation type not given)
Sucrose is linked to SERP1900 [scrA]/SERP1968 [scrA] (relation type not given)
Arbutin/Salicin/Cellobiose is linked to SERP0998 [crr] (relation type not given)
alpha,alpha-Trehalose is linked to SERP0998 [crr] (relation type not given)
N-Acetylmuramate is linked to SERP0998 [crr] (relation type not given)
Lactose is linked to the complex of lacE + lacF (relation type not given)
D-Mannose -> SERP2260 [manP] (phosphorylation)

## Genes
ptsI (SERP0670): phosphoenolpyruvate-protein phosphotransferase [K08483; EC 2.7.3.9]
ptsH (SERP0669): phosphocarrier protein HPr [K02784]
SERP2114: PTS system, IIABC components [K20118; EC 2.7.1.199]
SERP0998: PTS system, IIA component [K02777; EC 2.7.1.-]
SERP1290: PTS system, IIBC components [K02804; EC 2.7.1.193]
SERP1900: PTS system, IIBC components [K02810; EC 2.7.1.211]
SERP1968: PTS system, sucrose-specific IIBC components [K02810; EC 2.7.1.211]
SERP1909: PTS system, IIBC components [K02750; EC 2.7.1.208, 2.7.1.-]
SERP2260: PTS system, fructose-specific IIABC components [K25814; EC 2.7.1.191]
lacF (SERP1791): PTS system, lactose-specific IIA component [K02786; EC 2.7.1.207]
lacE (SERP1790): PTS system, lactose-specific IIBC components [K02788; EC 2.7.1.207]
fruA (SERP0359): PTS system, fructose-specific IIABC components [K02770; EC 2.7.1.202]
fruK (SERP0358): 1-phosphofructokinase [K00882; EC 2.7.1.56]
